UDP-N-acetyl-alpha-D-glucosamine biosynthesis in Streptomyces qinglanensis

Class: Nucleotide-sugar biosynthesis. Proteins placed by automatic annotation (unreviewed entries).

Sub-pathway: UDP-N-acetyl-alpha-D-glucosamine from N-acetyl-alpha-D-glucosamine 1-phosphate
Step 1 of 1: UDP-N-acetylglucosamine diphosphorylase (EC 2.7.7.23); glucosamine-1-phosphate N-acetyltransferase (EC 2.3.1.157). Genes: glmU (SAMN05421870_112117, A0A1H9VL25)
  N-acetyl-alpha-D-glucosamine 1-phosphate + UTP + H(+) = UDP-N-acetyl-alpha-D-glucosamine + diphosphate [RHEA:13509]
  alpha-D-glucosamine 1-phosphate + acetyl-CoA = N-acetyl-alpha-D-glucosamine 1-phosphate + CoA + H(+) [RHEA:13725]
